siroheme biosynthesis

Organism: Saccharum spontaneum
Source: WildsugarcaneCyc enzyme list, placed on PMN pathways by enzyme name (computationally predicted pathway/genome database)

Steps:
1. S-adenosyl-L-methionine + uroporphyrinogen-III => H+ + S-adenosyl-L-homocysteine + precorrin-1 (EC 2.1.1.107; UROPORIIIMETHYLTRANSA-RXN)
   enzyme: S-adenosyl-L-methionine:uroporphyrinogen-III C-methyltransferase, encoded by SSPON.03G0010720-1A, SSPON.03G0010720-2B, SSPON.03G0010720-3C, SSPON.03G0010720-4D
2. S-adenosyl-L-methionine + precorrin-1 => S-adenosyl-L-homocysteine + precorrin-2 (EC 2.1.1.107; RXN-8675)
   enzyme: S-adenosyl-L-methionine:precorrin-1 C-methyltransferase, encoded by SSPON.03G0010720-1A, SSPON.03G0010720-2B, SSPON.03G0010720-3C, SSPON.03G0010720-4D
3. precorrin-2 + NAD+ => 2 H+ + sirohydrochlorin + NADH (EC 1.3.1.76; DIMETHUROPORDEHYDROG-RXN)
   no enzyme is linked to this step in the database
4. sirohydrochlorin + Fe2+ => 2 H+ + siroheme (EC 4.99.1.4; SIROHEME-FERROCHELAT-RXN)
   enzyme: sirohydrochlorin ferrochelatase, encoded by SSPON.04G0026500-2C, SSPON.04G0026500-3D, SSPON.04G0026500-1B

Genes (7): SSPON.03G0010720-1A, SSPON.03G0010720-2B, SSPON.03G0010720-3C, SSPON.03G0010720-4D, SSPON.04G0026500-2C, SSPON.04G0026500-3D, SSPON.04G0026500-1B

Identifier: PWY-5194
Pathway class: Porphyrin Compound Biosynthesis
Linked pathways: uroporphyrinogen-III -> tetrapyrrole biosynthesis I (from glutamate)
Evidence in the reference record: experimental

Summary (from the reference record of this pathway):
General background: Siroheme is an iron-containing isobacteriochlorin, a modified tetrapyrrole similar in structure to both heme and chlorophyll that was discovered in 1973 [PMID 4583265]. Siroheme is covalently coupled to an iron-sulfur cluster ([FeS]) to form an electronically integrated metallo-cofactor for delivering electrons to substrate. Siroheme biosynthesis starts by the same route as other tetrapyrroles (see tetrapyrrole biosynthesis I (from glutamate)) and branches out on the intermediate uroporphyrinogen-III. Methylation of uroporphyrinogen-III directs it toward siroheme biosynthesis (this pathway), a heme-like prosthetic group that is found in only two but indispensable plant enzymes, sulfite and nitrite reductases [PMID 9006913]. On the other side decarboxylation of uroporphyrinogen-III results in chlorophyllide a biosynthesis I (aerobic, light-dependent) [PMID 14633982] and/or heme biosynthesis II (anaerobic) [PMID 17416636]. About the pathway: For siroheme synthesis, methylation occurs at positions 2 and 7, forming dihydrosirohydrochlorin (also known as precorrin-2) [PMID 8953249] [PMID 9006913]. The enzyme that catalyzes this reaction(s), uroporphyrin III methyltransferase, requires S-adenosyl-L-methionine as a methyl donor, and has been located in the chloroplast which coincides with the localization of other tetrapyrrole biosynthetic enzymes as well as sulfite and nitrite reductase, for which siroheme constitutes a prosthetic group. For instance, through nitrate metabolism many diverse responses at the mRNA level in Arabidopsis thaliana have been demonstrated to occur that involve various enzymes of essential metabolic and signaling pathways [PMID 10948265]. In contrast to the trifunctional counterpart enzyme in bacteria the corresponding steps in plants are catalyzed by single enzymes [PMID 9006913]. The second step of the three step pathway to siroheme, the oxidation of precorrin-2 to sirohydrochlorin is catalyzed by precorrin-2 dehydrogenase, an enzyme that has not yet been characterized in plants. The final step, the chalation of ferrous iron to sirohydrochlorin forming siroheme is catalyzed by sirohydrochlorin ferrochelatase possessing an integral Fe-S center which has been discussed as indication to the close association with the metabolism of sulfur and iron [PMID 15545265].
